umbelliferone biosynthesis

Organism: Capsicum annuum
Source: CannuumCyc enzyme list, placed on PMN pathways by enzyme name (computationally predicted pathway/genome database)

Identifier: PWY-6982
Pathway class: Coumarins Biosynthesis
Linked pathways: 4-coumarate -> phenylpropanoid biosynthesis, initial reactions
Evidence in the reference record: computational

Summary (from the reference record of this pathway):
Umbelliferone is a coumarin found in all higher plants and an important intermediate in the synthesis of more complex derivatives, such as poly-hydroxylated/methoxylated/prenylated coumarins, furanocoumarins and pyranocoumarins. Early tracer experiments performed with Anthoxanthum nitens (vanilla grass) and Melilotus officinalis [PMID 13805037] and with Lavandula angustifolia (lavender) [PMID 13873722] showed that cinnamate is incorporated into coumarin and 7-hydroxycoumarins and that para-hydroxylation was a prerequisite for ortho-hydroxylation. These observations lead to proposing that umbelliferone is formed after the ortho-hydroxylation of 4-coumarate that leads to synthesis of 2,4-dihydroxycinnamate, and that the latter is subsequently transformed into umbelliferone by the spontaneous closure of the lactone ring, which occurs under acidic or neutral conditions (reviewed in ). 4-coumaroyl 2'-hydroxylase, a 2-oxoglutarate-dependent dioxygenase enzyme that catalyzes this hydroxylation, was identified much later from the common rue, Ruta graveolens [PMID 22168819]. The purified enzyme could not accept 4-coumarate, but catalyzed the hydroxylation of the activated form 4-coumaroyl-CoA, producing 2,4-dihydroxycinnamate which undergoes spontaneous lactonization to form umbelliferone. The same enzyme can also hydroxylate 6'-hydroxyferuloyl-CoA, forming 6'-hydroxyferuloyl-CoA that lactonizes spontaneously to form scopoletin [PMID 22168819] (see scopoletin biosynthesis). and

Steps:
1. 4-coumarate + coenzyme A + ATP => (E)-4-coumaroyl-CoA + AMP + diphosphate (EC 6.2.1.12; 4-COUMARATE--COA-LIGASE-RXN)
   enzyme: 4-coumarate--CoA ligase, encoded by CA10g04060, CA03g30500, CA06g17350, CA00g69600, CA02g20370, CA02g20380, CA03g21580, CA04g04110
2. (E)-4-coumaroyl-CoA + 2-oxoglutarate + dioxygen => 2,4-dihydroxycinnamoyl-CoA + succinate + CO2 (EC 1.14.11; RXN-12963)
   enzyme: 4-coumaroyl 2-hydroxylase, encoded by CA11g02700, CA11g14670, CA03g11870, CA08g09680
3. 2,4-dihydroxycinnamoyl-CoA => umbelliferone + coenzyme A (RXN-12965; spontaneous)

Genes (12): CA10g04060, CA03g30500, CA06g17350, CA00g69600, CA02g20370, CA02g20380, CA03g21580, CA04g04110, CA11g02700, CA11g14670, CA03g11870, CA08g09680
